Organism: Spirosoma endbachense. Proteins placed by automatic annotation (unreviewed entries).

Other members. Genes: treZ (GJR95_29615, A0A6P1W0J8)

Pathway: trehalose biosynthesis (glycan biosynthesis) in Spirosoma endbachense.
